Oxidative Phosphorylation in Colwellia aestuarii KCTC 12480
Subsystem of EMBL GEMs Colwellia aestuarii KCTC 12480, a genome-scale metabolic model of Colwellia aestuarii KCTC 12480. It holds 19 reactions and 30 genes.
The model file names no subsystems; reactions are grouped by the subsystem or pathway that their identifiers have in BiGG, VMH, KEGG or MetaCyc, so a group may be only a fragment of its pathway.

1. Cytochrome oxidase bd (ubiquinol-8: 2 protons)
   2 H+ [cytosol] + 0.5 O2 [cytosol] + Ubiquinol-8 [cytosol] => H2O [cytosol] + Ubiquinone-8 [cytosol] + 2 H+ [extracellular space]
   Genes: WP_077286878.1 and WP_077286880.1

2. Cytochrome oxidase bd (ubiquinol-8: 2 protons) (periplasm)
   2 H+ [cytosol] + 0.5 O2 [cytosol] + Ubiquinol-8 [cytosol] => H2O [cytosol] + Ubiquinone-8 [cytosol] + 2 H+ [periplasm]
   Genes: (WP_077286878.1 and WP_077286880.1) or (WP_077287749.1 and WP_077287845.1)

3. Formate dehydrogenase (quinone-8: 2 protons), EC 1.2.2.1
   Formate [cytosol] + 3 H+ [cytosol] + Ubiquinone-8 [cytosol] => CO2 [cytosol] + Ubiquinol-8 [cytosol] + 2 H+ [extracellular space]
   Genes: WP_077286584.1

4. Glycerol-3-phosphate dehydrogenase (ubiquinone-8)
   Glycerol 3-phosphate + Ubiquinone-8 => Dihydroxyacetone phosphate + Ubiquinol-8  (cytosol)
   Genes: WP_077284628.1

5. Glycerol-3-phosphate dehydrogenase (demethylmenaquinone-8), EC 1.1.99.5
   2-Demethylmenaquinone 8 + Glycerol 3-phosphate => 2-Demethylmenaquinol 8 + Dihydroxyacetone phosphate  (cytosol)
   Genes: WP_077284628.1

6. Glucose dehydrogenase (ubiquinone-8 as acceptor) (periplasm)
   Ubiquinone-8 [cytosol] + D-Glucose [periplasm] + H2O [periplasm] => Ubiquinol-8 [cytosol] + D-Gluconate [periplasm] + H+ [periplasm]
   Genes: WP_077284872.1

7. NADPH Quinone Reductase (Ubiquinone-8)
   H+ + NADPH + Ubiquinone-8 => NADP+ + Ubiquinol-8  (cytosol)
   Genes: WP_077286091.1

8. NAD transhydrogenase, EC 1.6.1.3
   NAD+ + NADPH => NADH + NADP+  (cytosol)
   Genes: WP_077284499.1 or (WP_077284842.1 and WP_077284843.1)

9. Nitrite Reductase (NADH), EC 1.7.1.4
   5 H+ + 3 NADH + Nitrite => 2 H2O + 3 NAD+ + Ammonium  (cytosol)
   Genes: WP_077285293.1 and WP_077285294.1

10. QRr
   H+ + NADPH + Ubiquinone => NADP+ + Ubiquinol  (cytosol)
   Genes: WP_077284799.1

11. Succinate dehyrdogenase
   FADH2 + Ubiquinone-8 => FAD + Ubiquinol-8  (cytosol)
   Genes: WP_077284905.1 and WP_077284906.1 and WP_077284907.1 and WP_077284908.1

12. Succinate dehydrogenase (irreversible)
   Ubiquinone-8 + Succinate => Fumarate + Ubiquinol-8  (cytosol)
   Genes: WP_077284905.1 and WP_077284906.1 and WP_077284907.1 and WP_077284908.1

13. NAD(P) transhydrogenase, EC 1.6.1.1
   NADH [cytosol] + NADP+ [cytosol] + 2 H+ [extracellular space] => 2 H+ [cytosol] + NAD+ [cytosol] + NADPH [cytosol]
   Genes: WP_077284842.1 and WP_077284843.1

14. NAD(P) transhydrogenase (periplasm), EC 1.6.1.1
   NADH [cytosol] + NADP+ [cytosol] + 2 H+ [periplasm] => 2 H+ [cytosol] + NAD+ [cytosol] + NADPH [cytosol]
   Genes: WP_077284842.1 and WP_077284843.1

15. Thioredoxin reductase (NADPH), EC 1.8.1.9
   H+ + NADPH + Oxidized thioredoxin => NADP+ + Reduced thioredoxin  (cytosol)
   Genes: WP_077285980.1 or WP_077288308.1 or (WP_077284378.1 and WP_077285980.1) or (WP_077284706.1 and WP_077285980.1) or (WP_077285203.1 and WP_077285980.1)

16. CYO1b
   0.5 O2 + 2 Ferrocytochrome c C42H53FeN8O6S2 => H2O + 2 Ferricytochrome c  (cytosol)
   Genes: WP_077287544.1 and WP_077287546.1 and WP_077287548.1 and WP_077287700.1

17. CYO1 KT
   2 H+ [cytosol] + Ubiquinol-8 [cytosol] + 2 Ferricytochrome c [cytosol] => Ubiquinone-8 [cytosol] + 2 H+ [periplasm] + 2 Ferrocytochrome c C42H53FeN8O6S2 [cytosol]
   Genes: WP_077283951.1 and WP_077283953.1 and WP_077283955.1

18. Cytochrome oxidase bd (menaquinol-8: 2 protons) (periplasm)
   2 H+ [cytosol] + Menaquinol 8 [cytosol] + 0.5 O2 [cytosol] => H2O [cytosol] + Menaquinone 8 [cytosol] + 2 H+ [periplasm]
   Genes: WP_077286878.1 and WP_077286880.1

19. Glycerol-3-phosphate dehydrogenase (menaquinone-8)
   Glycerol 3-phosphate + Menaquinone 8 => Dihydroxyacetone phosphate + Menaquinol 8  (cytosol)
   Genes: WP_077284628.1

Genes: WP_077287544.1, WP_077287546.1, WP_077287548.1, WP_077287700.1, WP_077283951.1, WP_077283953.1, WP_077283955.1, WP_077286878.1, WP_077286880.1, WP_077287749.1, WP_077287845.1, WP_077286584.1, WP_077284628.1, WP_077284872.1, WP_077286091.1, WP_077284499.1, WP_077284842.1, WP_077284843.1, WP_077285293.1, WP_077285294.1, WP_077284799.1, WP_077284905.1, WP_077284906.1, WP_077284907.1, WP_077284908.1, WP_077285980.1, WP_077288308.1, WP_077284378.1, WP_077284706.1, WP_077285203.1